Organism: Solanum lycopersicum
Source: MapMan bin assignment (MapMan store resource 539)

Genes assigned to this bin (2):
- LOC101263748 (U1 small nuclear ribonucleoprotein C-like)
- LOC778316 (U1 small nuclear ribonucleoprotein C-like)

MapMan bin: RNA processing > pre-RNA splicing > U2-type-intron-specific major spliceosome > U1 small nuclear ribonucleoprotein particle (snRNP) > protein factor (U1C)
Identifier: 16.1.1.1.3
Parent bin: RNA processing > pre-RNA splicing > U2-type-intron-specific major spliceosome > U1 small nuclear ribonucleoprotein particle (snRNP)
